FMN biosynthesis in Tepidibacillus decaturensis

Class: Cofactor biosynthesis. Proteins placed by automatic annotation (unreviewed entries).

Sub-pathway: FMN from riboflavin (ATP route)
Step 1 of 1: riboflavin kinase (EC 2.7.1.26); FAD synthase (EC 2.7.7.2). Genes: U473_04930 (A0A135L3I4)
  riboflavin + ATP = FMN + ADP + H(+) [RHEA:14357]
  FMN + ATP + H(+) = FAD + diphosphate [RHEA:17237]
